MapMan bin: Cell wall organisation > lignin > monolignol biosynthesis > Cyt-P450 hydroxylase electron supply > NADPH:cytochrome P450 reductase (CPR)
Species: Triticum dicoccoides
Database: MapMan bin assignment (PLAZA 5.0)
Identifier: 21.6.1.10.1
Parent bin: Cell wall organisation > lignin > monolignol biosynthesis > Cyt-P450 hydroxylase electron supply

Genes assigned to this bin (4):
TRIDC2AG071210, TRIDC5BG056990, TRIDC2BG077060, TRIDC5AG052830
